Two-component system - Catellatospora sp. IY07-71
KEGG pathway cati02020
Organism: Catellatospora sp. IY07-71 (Prokaryotes > Bacteria > Actinomycetota > Catellatospora)
Genes are placed on KEGG's reference pathway by orthology. The organism may not use every step.
Class: Environmental Information Processing > Signal transduction

[Interactions and regulation (reference wiring, genes placed by orthology)]
CS0771_15180 [narL] induces expression of CS0771_64550 [narG], CS0771_64540 [narH], CS0771_64530 [narJ] and CS0771_64520 [narI].
Orthophosphate is linked to CS0771_08750 [senX3] (relation type not given).
CS0771_08750 [senX3] activates regX_1 by phosphorylation.
regX_1 induces expression of CS0771_09200 [pstS] and CS0771_08750 [senX3].
Potassium cation activates CS0771_46780 [kdpD]/CS0771_46800 [kdpD]/CS0771_56000 [kdpD].
CS0771_46780 [kdpD]/CS0771_46800 [kdpD]/CS0771_56000 [kdpD] activates CS0771_46790 [kdpE]/CS0771_65060 [kdpE] by phosphorylation.
CS0771_46790 [kdpE]/CS0771_65060 [kdpE] induces expression of kdpA, kdpB and kdpC.
CS0771_54170 [mprB]/CS0771_65760 [mprB] activates CS0771_54160 [mprA]/CS0771_65750 [mprA] by phosphorylation.
CS0771_54160 [mprA]/CS0771_65750 [mprA] induces expression of CS0771_08230 [pepD]/CS0771_20820 [pepD]/CS0771_25570 [pepD].
CO is linked to CS0771_41990 [devS] (relation type not given).
CS0771_41990 [devS] activates CS0771_42000 [devR] by phosphorylation.
Nitric oxide is linked to CS0771_41990 [devS] (relation type not given).
mtrB_2 group (mtrB_2, mtrB_3, mtrB_1, CS0771_04280 [mtrB]) activates CS0771_04290 [mtrA] by phosphorylation.
CS0771_04290 [mtrA] induces expression of dnaA.
glnD activates glnB.

[Genes]
CS0771_70120: alkaline phosphatase [K01113; EC 3.1.3.1]
CS0771_08750: hypothetical protein [K07768; EC 2.7.13.3]
regX_1 (CS0771_08740): DNA-binding response regulator [K07776]
CS0771_09200: phosphate-binding protein [K02040]
CS0771_46780: sensor histidine kinase [K07646; EC 2.7.13.3]
CS0771_46800: sensor histidine kinase [K07646; EC 2.7.13.3]
CS0771_56000: sensor histidine kinase [K07646; EC 2.7.13.3]
CS0771_46790: DNA-binding response regulator [K07667]
CS0771_65060: DNA-binding response regulator [K07667]
kdpA (CS0771_46830): potassium-transporting ATPase potassium-binding subunit [K01546]
kdpB (CS0771_46820): potassium-transporting ATPase ATP-binding subunit [K01547; EC 7.2.2.6]
kdpC (CS0771_46810): potassium-transporting ATPase KdpC subunit [K01548]
CS0771_63690: tripartite tricarboxylate transporter TctA [K07793]
CS0771_63700: hypothetical protein [K07794]
CS0771_63660: C4-dicarboxylate ABC transporter substrate-binding protein [K07795]
CS0771_63710: C4-dicarboxylate ABC transporter substrate-binding protein [K07795]
CS0771_72040: cytochrome b561 [K02259; EC 1.17.99.9]
regX_3 (CS0771_43270): DNA-binding response regulator [K07668]
regX_2 (CS0771_40260): DNA-binding response regulator [K07668]
CS0771_54170: two-component sensor histidine kinase [K07653; EC 2.7.13.3]
CS0771_65760: two-component sensor histidine kinase [K07653; EC 2.7.13.3]
CS0771_54160: DNA-binding response regulator [K07669]
CS0771_65750: DNA-binding response regulator [K07669]
CS0771_08230: trypsin-like serine protease [K08372; EC 3.4.21.-]
CS0771_20820: hypothetical protein [K08372; EC 3.4.21.-]
CS0771_25570: hypothetical protein [K08372; EC 3.4.21.-]
mtrB_2 (CS0771_43260): two-component sensor histidine kinase [K07654; EC 2.7.13.3]
mtrB_3 (CS0771_46540): two-component sensor histidine kinase [K07654; EC 2.7.13.3]
CS0771_04280: two-component sensor histidine kinase [K07654; EC 2.7.13.3]
mtrB_1 (CS0771_40270): two-component sensor histidine kinase [K07654; EC 2.7.13.3]
CS0771_04290: DNA-binding response regulator [K07670]
dnaA (CS0771_12990): chromosomal replication initiator protein DnaA [K02313]
CS0771_16710: D-alanyl-D-alanine dipeptidase [K08641; EC 3.4.13.22]
CS0771_61340: hypothetical protein [K07260; EC 3.4.17.14]
CS0771_61450: hypothetical protein [K18353]
CS0771_77530: teicoplanin resistance protein VanJ [K18353]
CS0771_62570: CoA ester lyase [K01644; EC 4.1.3.34]
CS0771_17570: CoA ester lyase [K01644; EC 4.1.3.34]
CS0771_20700: malate dehydrogenase [K00027; EC 1.1.1.38]
sfcA (CS0771_24790): malate dehydrogenase [K00027; EC 1.1.1.38]
CS0771_15180: hypothetical protein [K07684]
CS0771_64550: nitrate reductase subunit alpha [K00370; EC 1.7.5.1, 1.7.99.-]
CS0771_64540: nitrate reductase subunit beta [K00371; EC 1.7.5.1, 1.7.99.-]
CS0771_64520: nitrate reductase subunit gamma [K00374; EC 1.7.5.1, 1.7.99.-]
CS0771_64530: nitrate reductase molybdenum cofactor assembly chaperone [K00373]
CS0771_41990: putative histidine kinase response regulator [K07682; EC 2.7.13.3]
CS0771_42000: DNA-binding response regulator [K07695]
CS0771_13580: hypothetical protein [K02651]
CS0771_13610: hypothetical protein [K02279]
CS0771_13620: pilus assembly protein CpaB [K02282]
CS0771_13630: type II secretion system protein E [K02283; EC 7.4.2.8]
CS0771_16590: hypothetical protein [K02283; EC 7.4.2.8]
CS0771_27510: ATP/GTP-binding protein [K02283; EC 7.4.2.8]
CS0771_13640: hypothetical protein [K12510]
CS0771_13650: hypothetical protein [K12511]
glnD (CS0771_23470): bifunctional uridylyltransferase/uridylyl-removing enzyme [K00990; EC 2.7.7.59]
glnB (CS0771_23460): nitrogen regulatory protein P-II [K04751]
CS0771_70780: glutamine synthetase [K01915; EC 6.3.1.2]
CS0771_75080: glutamine synthetase [K01915; EC 6.3.1.2]
CS0771_22950: type I glutamate--ammonia ligase [K01915; EC 6.3.1.2]
glnA4-1 (CS0771_23980): glutamine synthetase [K01915; EC 6.3.1.2]
atoB_2 (CS0771_76040): acetyl-CoA acetyltransferase [K00626; EC 2.3.1.9]
CS0771_05310: acetyl-CoA acetyltransferase [K00626; EC 2.3.1.9]
atoB_1 (CS0771_14740): acetyl-CoA acetyltransferase [K00626; EC 2.3.1.9]
CS0771_21990: acetyl-CoA acetyltransferase [K00626; EC 2.3.1.9]
CS0771_67120: hydrogenase small subunit [K06282; EC 1.12.99.6]
CS0771_67110: hydrogenase large subunit [K06281; EC 1.12.99.6]
cheR (CS0771_59920): chemotaxis protein CheR [K13924; EC 2.1.1.80, 3.1.1.61]
CS0771_59930: hypothetical protein [K03412; EC 3.1.1.61, 3.5.1.44]
fnr_2 (CS0771_70500): Crp/Fnr family transcriptional regulator [K10914]
CS0771_74200: putative Crp/Fnr-family transriptional regulator [K10914]
fnr_1 (CS0771_10940): Crp/Fnr family transcriptional regulator [K10914]
CS0771_44880: hypothetical protein [K08738]
CS0771_58360: glycosyl hydrolase [K08738]
CS0771_65740: hypothetical protein [K08738]
CS0771_52120: cytochrome ubiquinol oxidase subunit I [K00425; EC 7.1.1.7]
cydA_1 (CS0771_63040): cytochrome ubiquinol oxidase subunit I [K00425; EC 7.1.1.7]
cydA_2 (CS0771_66050): cytochrome ubiquinol oxidase subunit I [K00425; EC 7.1.1.7]
CS0771_52110: cytochrome D ubiquinol oxidase subunit II [K00426; EC 7.1.1.7]
CS0771_63030: cytochrome c oxidase assembly protein [K00426; EC 7.1.1.7]
cydB (CS0771_66060): cytochrome c oxidase assembly protein [K00426; EC 7.1.1.7]
CS0771_21580: low molecular weight phosphatase family protein [K25307; EC 3.1.3.48]
CS0771_76680: pectinesterase [K01051; EC 3.1.1.11]
CS0771_41720: hypothetical protein [K01179; EC 3.2.1.4]
CS0771_41730: hypothetical protein [K01179; EC 3.2.1.4]
CS0771_42440: endoglucanase [K01179; EC 3.2.1.4]
CS0771_56790: hypothetical protein [K01179; EC 3.2.1.4]
CS0771_65320: hypothetical protein [K01179; EC 3.2.1.4]
CS0771_75550: endoglucanase [K01179; EC 3.2.1.4]
CS0771_76910: endoglucanase [K01179; EC 3.2.1.4]
CS0771_24750: endoglucanase [K01179; EC 3.2.1.4]
CS0771_26720: glucanase [K01179; EC 3.2.1.4]
CS0771_29310: endoglucanase [K01179; EC 3.2.1.4]
CS0771_03290: hypothetical protein [K19668; EC 3.2.1.91]
CS0771_15770: glucanase [K19668; EC 3.2.1.91]
CS0771_35730: hypothetical protein [K19668; EC 3.2.1.91]
